# D-Amino acid metabolism - Desulfosarcina widdelii
KEGG pathway dwd00470
Organism: Desulfosarcina widdelii (Prokaryotes > Bacteria > Thermodesulfobacteriota > Desulfosarcina)
Genes are placed on KEGG's reference pathway by orthology. The organism may not use every step.
Class: Metabolism > Metabolism of other amino acids

Reactions:
- 2,5-Dioxopentanoate => 2-Oxoglutarate. 2,5-Dioxopentanoate + NADP+ + H2O <=> 2-Oxoglutarate + NADPH + H+ (R00264, EC 1.2.1.26). Catalysed by 2,5-dioxopentanoate dehydrogenase: DSCW_05750.
- D-Ornithine <=> 5-Amino-2-oxopentanoic acid. D-Ornithine + 2-Oxo acid <=> 5-Amino-2-oxopentanoic acid + D-Amino acid (R02459, EC 2.6.1.21). Catalysed by D-alanine transaminase: dat (DSCW_64130).
- D-Arginine <=> 5-Guanidino-2-oxopentanoate. D-Arginine + 2-Oxo acid <=> 5-Guanidino-2-oxopentanoate + D-Amino acid (R02924, EC 2.6.1.21). Catalysed by D-alanine transaminase: dat.
- L-Arginine <=> D-Arginine (R00567, EC 5.1.1.10). Catalysed by amino-acid racemase: DSCW_39830.
- L-Alanine <=> D-Alanine (R00401, EC 5.1.1.1). Catalysed by alanine racemase: alr1 (DSCW_64110).
- D-Alanine <=> Pyruvate. D-Alanine + 2-Oxoglutarate <=> Pyruvate + D-Glutamate (R01148, EC 2.6.1.21). Catalysed by D-alanine transaminase: dat.
- D-Alanine => D-Alanyl-D-alanine. ATP + 2 D-Alanine <=> ADP + Orthophosphate + D-Alanyl-D-alanine (R01150, EC 6.3.2.4). Catalysed by D-alanine-D-alanine ligase: DSCW_40870, DSCW_40880, ddl (DSCW_64340).
- D-Alanine <=> Pyruvate. D-Amino acid + Pyruvate <=> 2-Oxo acid + D-Alanine (R01344, EC 2.6.1.21). Catalysed by D-alanine transaminase: dat.
- L-Aspartate <=> D-Aspartate (R00491, EC 5.1.1.13). Catalysed by aspartate racemase: DSCW_34640.
- L-Glutamine <=> D-Glutamine (R00579, EC 5.1.1.10). Catalysed by amino-acid racemase: DSCW_39830.
- D-Glutamine => D-Glutamate. D-Glutamine + H2O <=> D-Glutamate + Ammonia (R01579, EC 3.5.1.2). Catalysed by phosphoribosylformylglycinamidine synthase subunit PurQ / glutaminase: purQ (DSCW_67120).
- D-Glutamate => UDP-N-acetylmuramoyl-L-alanyl-D-glutamate. ATP + UDP-N-acetylmuramoyl-L-alanine + D-Glutamate <=> ADP + Orthophosphate + UDP-N-acetylmuramoyl-L-alanyl-D-glutamate (R02783, EC 6.3.2.9). Catalysed by UDP-N-acetylmuramoylalanine--D-glutamate ligase: murD (DSCW_25500).
- N-Acetyl-D-glutamate <=> N-Acetyl-L-glutamate (R13097, EC 5.1.1.25). Catalysed by L-Ala-D/L-Glu epimerase / N-acetyl-D-glutamate racemase: DSCW_30480.
- L-Serine <=> D-Serine (R00589, EC 5.1.1.10). Catalysed by amino-acid racemase: DSCW_39830.
- L-Ornithine <=> D-Ornithine (R00672, EC 5.1.1.10). Catalysed by amino-acid racemase: DSCW_39830.
- D-Phenylalanine => Phenylpyruvate. D-Phenylalanine + H2O + Quinone <=> Phenylpyruvate + Ammonia + Hydroquinone (R01374, EC 1.4.5.1). Catalysed by D-amino-acid dehydrogenase: dadA (DSCW_65430).
- D-Phenylalanine <=> Phenylpyruvate. D-Phenylalanine + 2-Oxoglutarate <=> Phenylpyruvate + D-Glutamate (R01582, EC 2.6.1.21). Catalysed by D-alanine transaminase: dat.
- L-Cysteine <=> D-Cysteine (R00903, EC 5.1.1.10). Catalysed by amino-acid racemase: DSCW_39830.
- D-Cysteine => Pyruvate. D-Cysteine + H2O <=> Hydrogen sulfide + Ammonia + Pyruvate (R01874, EC 4.4.1.15). Catalysed by D-cysteine desulfhydrase: DSCW_58590.
- L-Proline <=> D-Proline (R01255, EC 5.1.1.4). Catalysed by proline racemase: prdF (DSCW_20780), DSCW_54570.
- LL-2,6-Diaminoheptanedioate <=> meso-2,6-Diaminoheptanedioate (R02735, EC 5.1.1.7). Catalysed by diaminopimelate epimerase: dapF (DSCW_01790).
- meso-2,6-Diaminoheptanedioate => L-Lysine. meso-2,6-Diaminoheptanedioate <=> L-Lysine + CO2 (R00451, EC 4.1.1.20). Catalysed by diaminopimelate decarboxylase: lysA-1 (DSCW_40710), DSCW_66440.
- L-Lysine <=> D-Lysine (R00460, EC 5.1.1.10). Catalysed by amino-acid racemase: DSCW_39830.
- D-Lysine => 6-Amino-2-oxohexanoate. D-Lysine + 2-Oxo acid <=> 6-Amino-2-oxohexanoate + D-Amino acid (R02851, EC 2.6.1.21). Catalysed by D-alanine transaminase: dat.
